Organism: Sistotremastrum niveocremeum HHB9708. Proteins placed by automatic annotation (unreviewed entries).

Other members. Genes: SISNIDRAFT_474297 (A0A164V6B2)

Pathway: N-glycan degradation (glycan metabolism) in Sistotremastrum niveocremeum HHB9708.
